A KEGG organism pathway
Organism: Streptomyces pluripotens (Prokaryotes > Bacteria > Actinomycetota > Streptomyces)
Derived from the reference map by orthology, which does not show that the pathway is active here.

Reaction sequence 1
1. D-Fructose 6-phosphate <=> D-Mannose 6-phosphate. D-Mannose 6-phosphate <=> D-Fructose 6-phosphate (R00772, EC 5.3.1.8). Catalysed by mannose-6-phosphate isomerase: LK06_011825.
2. D-Mannose 6-phosphate <=> D-Mannose 1-phosphate (R01818, EC 5.4.2.8). Catalysed by phosphomannomutase: LK06_011840, LK06_020740; mannose-1-phosphate guanylyltransferase / phosphomannomutase: LK06_003665.
3. D-Mannose 1-phosphate => GDP-mannose. GTP + D-Mannose 1-phosphate <=> Diphosphate + GDP-mannose (R00885, EC 2.7.7.13). Catalysed by mannose-1-phosphate guanylyltransferase: LK06_011895; mannose-1-phosphate guanylyltransferase / phosphomannomutase: LK06_003665.

Further reactions
- D-Fructose => D-Fructose 6-phosphate. ATP + D-Fructose <=> ADP + D-Fructose 6-phosphate (R00760, EC 2.7.1.4). Catalysed by fructokinase: LK06_006650.
- D-Fructose 6-phosphate => D-Fructose 1,6-bisphosphate. ATP + D-Fructose 6-phosphate <=> ADP + D-Fructose 1,6-bisphosphate (R00756, EC 2.7.1.11). Catalysed by ATP-dependent phosphofructokinase / diphosphate-dependent phosphofructokinase: LK06_007470, LK06_023475, LK06_002260.
- D-Fructose 1,6-bisphosphate => D-Fructose 6-phosphate. D-Fructose 1,6-bisphosphate + H2O <=> D-Fructose 6-phosphate + Orthophosphate (R00762, EC 3.1.3.11). Catalysed by fructose-1,6-bisphosphatase II: LK06_021415.
- D-Fructose 6-phosphate <=> D-Fructose 1,6-bisphosphate. Diphosphate + D-Fructose 6-phosphate <=> Orthophosphate + D-Fructose 1,6-bisphosphate (R00764, EC 2.7.1.90). Catalysed by ATP-dependent phosphofructokinase / diphosphate-dependent phosphofructokinase: LK06_007470, LK06_023475, LK06_002260.
- D-Fructose 1,6-bisphosphate <=> D-Glyceraldehyde 3-phosphate. D-Fructose 1,6-bisphosphate <=> Glycerone phosphate + D-Glyceraldehyde 3-phosphate (R01068, EC 4.1.2.13). Catalysed by fructose-bisphosphate aldolase, class II: LK06_029880, LK06_014575.
- D-Glyceraldehyde 3-phosphate <=> Glycerone phosphate (R01015, EC 5.3.1.1). Catalysed by triosephosphate isomerase (TIM): LK06_006600.
- D-Fructose 1-phosphate <=> Glycerone phosphate + D-Glyceraldehyde (R02568, EC 4.1.2.13). Catalysed by fructose-bisphosphate aldolase, class II: LK06_029880, LK06_014575.
- GDP-mannose => GDP-D-mannuronate. GDP-mannose + H2O + 2 NAD+ <=> GDP-D-mannuronate + 2 NADH + 2 H+ (R00880, EC 1.1.1.132). Catalysed by GDP-mannose 6-dehydrogenase: LK06_025850.
- alpha-D-Glucose <=> D-Fructose (R00878, EC 5.3.1.5). Catalysed by xylose isomerase: LK06_029480.
- L-Fuculose 1-phosphate => (S)-Lactaldehyde + Glycerone phosphate. L-Fuculose 1-phosphate <=> Glycerone phosphate + (S)-Lactaldehyde (R02262, EC 4.1.2.17). Catalysed by L-fuculose-phosphate aldolase: LK06_006195.
- D-Allose 6-phosphate <=> D-Allulose 6-phosphate (R09030, EC 5.3.1.6). Catalysed by ribose 5-phosphate isomerase B: LK06_030345, LK06_009945.
- D-Mannitol 1-phosphate <=> Mannitol. D-Mannitol 1-phosphate + H2O <=> Mannitol + Orthophosphate (R02167, EC 3.1.3.22). Catalysed by mannitol-1-/sugar-/sorbitol-6-phosphatase: LK06_008635.

The pathway described above: Fructose and mannose metabolism - Streptomyces pluripotens
KEGG pathway splu00051
Class: Metabolism > Carbohydrate metabolism

Modules complete in this genome
- GDP-Man biosynthesis, Fru-6P => GDP-Man (M01000)
